A KEGG organism pathway
Organism: Bremerella sp. P1 (Prokaryotes > Bacteria > Planctomycetota > Bremerella)
The steps and any description are KEGG's general ones. This genome's genes are matched to them by orthology.

## Genes
  mfd (PSR63_16930): transcription-repair coupling factor [K03723; EC 5.6.2.4]
  uvrA (PSR63_09620): excinuclease ABC subunit UvrA [K03701]
  uvrA (PSR63_11750): excinuclease ABC subunit UvrA [K03701]
  uvrA (PSR63_16500): excinuclease ABC subunit UvrA [K03701]
  uvrB (PSR63_00475): excinuclease ABC subunit UvrB [K03702]
  PSR63_18385: excinuclease ABC subunit UvrC [K03703]
  PSR63_17935: UvrD-helicase domain-containing protein [K03657; EC 5.6.2.4]
  polA (PSR63_04075): DNA polymerase I [K02335; EC 2.7.7.7]
  ligA (PSR63_16510): NAD-dependent DNA ligase LigA [K01972; EC 6.5.1.2]

Name of this pathway: Nucleotide excision repair - Bremerella sp. P1
KEGG pathway brem03420
Class: Genetic Information Processing > Replication and repair
